L-histidine biosynthesis in Nocardioides iriomotensis

Class: Amino-acid biosynthesis. Proteins placed by automatic annotation (unreviewed entries).

Sub-pathway: L-histidine from 5-phospho-alpha-D-ribose 1-diphosphate
Step 1 of 9: ATP phosphoribosyltransferase (EC 2.4.2.17). Genes: hisG (ETU37_14180, A0A4Q5IYU7)
  1-(5-phospho-beta-D-ribosyl)-ATP + diphosphate = 5-phospho-alpha-D-ribose 1-diphosphate + ATP [RHEA:18473]
Step 2 of 9: phosphoribosyl-ATP diphosphatase (EC 3.6.1.31). Genes: hisE (ETU37_14185, A0A4Q5IYN3)
  1-(5-phospho-beta-D-ribosyl)-ATP + H2O = 1-(5-phospho-beta-D-ribosyl)-5'-AMP + diphosphate + H(+) [RHEA:22828]
Step 3 of 9: phosphoribosyl-AMP cyclohydrolase (EC 3.5.4.19); phosphoribosyl-ATP diphosphatase (EC 3.6.1.31). Genes: hisI (ETU37_11525, A0A4Q5J0T4)
  1-(5-phospho-beta-D-ribosyl)-5'-AMP + H2O = 1-(5-phospho-beta-D-ribosyl)-5-[(5-phospho-beta-D-ribosylamino)methylideneamino]imidazole-4-carboxamide [RHEA:20049]
  1-(5-phospho-beta-D-ribosyl)-ATP + H2O = 1-(5-phospho-beta-D-ribosyl)-5'-AMP + diphosphate + H(+) [RHEA:22828]
Step 4 of 9: 1-(5-phosphoribosyl)-5-[(5-phosphoribosylamino)methylideneamino]imidazole-4-carboxamide isomerase (EC 5.3.1.16). Genes: priA (ETU37_11505, A0A4Q5J059)
  1-(5-phospho-beta-D-ribosyl)-5-[(5-phospho-beta-D-ribosylamino)methylideneamino]imidazole-4-carboxamide = 5-[(5-phospho-1-deoxy-D-ribulos-1-ylimino)methylamino]-1-(5-phospho-beta-D-ribosyl)imidazole-4-carboxamide [RHEA:15469]
Step 5 of 9: imidazole glycerol-phosphate synthase (EC 4.3.2.10). Genes: hisF (ETU37_11500, A0A4Q5J2Y5)
  5-[(5-phospho-1-deoxy-D-ribulos-1-ylimino)methylamino]-1-(5-phospho-beta-D-ribosyl)imidazole-4-carboxamide + L-glutamine = D-erythro-1-(imidazol-4-yl)glycerol 3-phosphate + 5-amino-1-(5-phospho-beta-D-ribosyl)imidazole-4-carboxamide + L-glutamate + H(+) [RHEA:24793]
Step 5 of 9: imidazole glycerol-phosphate synthase (EC 4.3.2.10); glutaminase (EC 3.5.1.2). Genes: hisH (ETU37_11485, A0A4Q5J054)
  5-[(5-phospho-1-deoxy-D-ribulos-1-ylimino)methylamino]-1-(5-phospho-beta-D-ribosyl)imidazole-4-carboxamide + L-glutamine = D-erythro-1-(imidazol-4-yl)glycerol 3-phosphate + 5-amino-1-(5-phospho-beta-D-ribosyl)imidazole-4-carboxamide + L-glutamate + H(+) [RHEA:24793]
  L-glutamine + H2O = L-glutamate + NH4(+) [RHEA:15889]
Step 6 of 9: imidazoleglycerol-phosphate dehydratase (EC 4.2.1.19). Genes: hisB (ETU37_11480, A0A4V1Z1S0)
  D-erythro-1-(imidazol-4-yl)glycerol 3-phosphate = 3-(imidazol-4-yl)-2-oxopropyl phosphate + H2O [RHEA:11040]
Step 7 of 9: histidinol-phosphate transaminase (EC 2.6.1.9). Genes: hisC (ETU37_11475, A0A4Q5J3D3)
  L-histidinol phosphate + 2-oxoglutarate = 3-(imidazol-4-yl)-2-oxopropyl phosphate + L-glutamate [RHEA:23744]
Step 8 of 9: histidinol-phosphatase (EC 3.1.3.15). Genes: hisN (ETU37_19340, A0A4Q5IVE5)
  L-histidinol phosphate + H2O = L-histidinol + phosphate [RHEA:14465]
Step 9 of 9: histidinol dehydrogenase (EC 1.1.1.23). Genes: hisD (ETU37_11470, A0A4Q5J0K6)
  L-histidinol + 2 NAD(+) + H2O = L-histidine + 2 NADH + 3 H(+) [RHEA:20641]
